Pathway: alpha-Linolenic acid metabolism - Candidatus Kaistella beijingensis
KEGG pathway kbe00592
Organism: Candidatus Kaistella beijingensis (Prokaryotes > Bacteria > Bacteroidota > Kaistella)
Projected from a reference pathway through KEGG orthologs, so not all of it need apply to this organism.
Class: Metabolism > Lipid metabolism

Reactions:
  3-Oxo-OPC8-CoA => OPC6-CoA. OPC6-CoA + Acetyl-CoA <=> CoA + 3-Oxo-OPC8-CoA (R07891, EC 2.3.1.16). Catalysed by acetyl-CoA acyltransferase: J4771_02820.
  3-Oxo-OPC6-CoA => OPC4-CoA. OPC4-CoA + Acetyl-CoA <=> CoA + 3-Oxo-OPC6-CoA (R07895, EC 2.3.1.16). Catalysed by acetyl-CoA acyltransferase: J4771_02820.
  3-Oxo-OPC4-CoA => (+)-7-Isojasmonic acid CoA. (+)-7-Isojasmonic acid CoA + Acetyl-CoA <=> CoA + 3-Oxo-OPC4-CoA (R07899, EC 2.3.1.16). Catalysed by acetyl-CoA acyltransferase: J4771_02820.
